A KEGG organism pathway
Organism: Buttiauxella sp. 3AFRM03 (Prokaryotes > Bacteria > Enterobacteria > Buttiauxella)
Derived from the reference map by orthology, which does not show that the pathway is active here.

Reactions
1-Hydroxymethylnaphthalene => 1-Naphthaldehyde. 1-Hydroxymethylnaphthalene + NAD+ <=> 1-Naphthaldehyde + NADH + H+ (R06917, EC 1.1.1.1). Catalysed by S-(hydroxymethyl)glutathione dehydrogenase / alcohol dehydrogenase: D8682_03365; acetaldehyde dehydrogenase / alcohol dehydrogenase: D8682_26060; alcohol dehydrogenase, propanol-preferring: adhP (D8682_20295); alcohol dehydrogenase: fucO (D8682_16765).
(2-Naphthyl)methanol => 2-Naphthaldehyde. (2-Naphthyl)methanol + NAD+ <=> 2-Naphthaldehyde + NADH + H+ (R06927, EC 1.1.1.1). Catalysed by S-(hydroxymethyl)glutathione dehydrogenase / alcohol dehydrogenase: D8682_03365; acetaldehyde dehydrogenase / alcohol dehydrogenase: D8682_26060; alcohol dehydrogenase, propanol-preferring: adhP; alcohol dehydrogenase: fucO.

Name of this pathway: Naphthalene degradation - Buttiauxella sp. 3AFRM03
KEGG pathway buf00626
Class: Metabolism > Xenobiotics biodegradation and metabolism
